Protein homeostasis > ubiquitin-proteasome system > N-degron pathways > Pro/N-degron pathway > GID ubiquitination complex > ubiquitin ligase component GID2
Magnolia biondii, MapMan bin assignment (PLAZA 5.0)

Identifier: 19.2.1.3.1.2
Parent bin: Protein homeostasis > ubiquitin-proteasome system > N-degron pathways > Pro/N-degron pathway > GID ubiquitination complex

Genes assigned to this bin (2):
- MBI17_g24661_MAGBIO
- MBI04_g34751_MAGBIO
